Lipoprotein biosynthesis (N-acyl transfer) in Paenirhodobacter hankyongi

Class: Protein modification. Proteins placed by automatic annotation (unreviewed entries).

Member: apolipoprotein N-acyltransferase (EC 2.3.1.269). Genes: lnt (DYS74_16495, A0A421BJW1)
  N-terminal S-1,2-diacyl-sn-glyceryl-L-cysteinyl-[lipoprotein] + a glycerophospholipid = N-acyl-S-1,2-diacyl-sn-glyceryl-L-cysteinyl-[lipoprotein] + a 2-acyl-sn-glycero-3-phospholipid + H(+) [RHEA:48228]
